MapMan bin: Protein modification > glycosylation > N-linked glycosylation > dolichol-phosphate-glucose synthase (ALG5)
Species: Cucumis sativus L.
Database: MapMan bin assignment (PLAZA 5.0)
Identifier: 18.1.1.3
Parent bin: Protein modification > glycosylation > N-linked glycosylation

Genes assigned to this bin (2):
- CsaV3_5G008030
- CsaV3_5G026660
